Organism: Mus musculus (translated from human by orthology)

Regulation collected from pathway and interaction resources:
Foxp3 (Forkhead box protein P3) regulates transcription of [this gene product] [HTRIdb; PMID 20554955]
Binding partners, no direction known: App [HINT, HPRD; PMID 20861008, 26957636, 30258049, 30700553, 11827488]; Serpina1a [HINT, HPRD; PMID 11057674, 12860985]; Serpina1b [HINT, HPRD; PMID 11057674, 12860985]; Serpina1c [HINT, HPRD; PMID 11057674, 12860985]; Serpina1d [HINT, HPRD; PMID 11057674, 12860985]; Serpina1e [HINT, HPRD; PMID 11057674, 12860985]; Tfpi [HINT, HPRD; PMID 30700553, 7498454]

Target: Prss1l
Identifier: Q792Y9